XMP biosynthesis via de novo pathway in Ruminococcus bromii

Class: Purine metabolism. Proteins placed by automatic annotation (unreviewed entries).

Sub-pathway: XMP from IMP
Step 1 of 1: IMP dehydrogenase (EC 1.1.1.205). Genes: guaB (RBATCC27255_00182, A0A2N0V0G7)
  IMP + NAD(+) + H2O = XMP + NADH + H(+) [RHEA:11708]
